Purine metabolism - Haemophilus parainfluenzae
KEGG pathway hpr00230
Organism: Haemophilus parainfluenzae (Prokaryotes > Bacteria > other Gammaproteobacteria > Haemophilus)
Projected from a reference pathway through KEGG orthologs, so not all of it need apply to this organism.
Class: Metabolism > Nucleotide metabolism

[De novo purine biosynthesis, PRPP + glutamine => IMP (module M00048, complete in this genome)]
Step 1: 5-Phospho-alpha-D-ribose 1-diphosphate + L-Glutamine => 5-Phosphoribosylamine. 5-Phosphoribosylamine + Diphosphate + L-Glutamate <=> L-Glutamine + 5-Phospho-alpha-D-ribose 1-diphosphate + H2O (R01072, EC 2.4.2.14). Catalysed by amidophosphoribosyltransferase: PARA_17210.
Step 2: 5-Phosphoribosylamine => 5'-Phosphoribosylglycinamide. ATP + 5-Phosphoribosylamine + Glycine <=> ADP + Orthophosphate + 5'-Phosphoribosylglycinamide (R04144, EC 6.3.4.13). Catalysed by phosphoribosylamine---glycine ligase: PARA_01650.
Step 3: 5'-Phosphoribosylglycinamide => 5'-Phosphoribosyl-N-formylglycinamide. 10-Formyltetrahydrofolate + 5'-Phosphoribosylglycinamide <=> Tetrahydrofolate + 5'-Phosphoribosyl-N-formylglycinamide (R04325, EC 2.1.2.2). Catalysed by phosphoribosylglycinamide formyltransferase 1: PARA_10540. Alternatively: Formate + ATP + 5'-Phosphoribosylglycinamide <=> ADP + Orthophosphate + 5'-Phosphoribosyl-N-formylglycinamide (R06974, EC 6.3.1.21). Catalysed by phosphoribosylglycinamide formyltransferase 2: PARA_06080.
Step 4: 5'-Phosphoribosyl-N-formylglycinamide => 2-(Formamido)-N1-(5'-phosphoribosyl)acetamidine. ATP + 5'-Phosphoribosyl-N-formylglycinamide + L-Glutamine + H2O <=> ADP + Orthophosphate + 2-(Formamido)-N1-(5'-phosphoribosyl)acetamidine + L-Glutamate (R04463, EC 6.3.5.3). Catalysed by phosphoribosylformylglycinamidine synthase: PARA_07570.
Step 5: 2-(Formamido)-N1-(5'-phosphoribosyl)acetamidine => Aminoimidazole ribotide. ATP + 2-(Formamido)-N1-(5'-phosphoribosyl)acetamidine <=> ADP + Orthophosphate + Aminoimidazole ribotide (R04208, EC 6.3.3.1). Catalysed by phosphoribosylformylglycinamidine cyclo-ligase: PARA_10550.
Step 6: Aminoimidazole ribotide => 5-Carboxyamino-1-(5-phospho-D-ribosyl)imidazole. ATP + Aminoimidazole ribotide + HCO3- <=> ADP + Orthophosphate + 5-Carboxyamino-1-(5-phospho-D-ribosyl)imidazole (R07404, EC 6.3.4.18). Catalysed by 5-(carboxyamino)imidazole ribonucleotide synthase: PARA_16680.
Step 7: 5-Carboxyamino-1-(5-phospho-D-ribosyl)imidazole <=> 1-(5-Phospho-D-ribosyl)-5-amino-4-imidazolecarboxylate (R07405, EC 5.4.99.18). Catalysed by 5-(carboxyamino)imidazole ribonucleotide mutase: PARA_16670.
Step 8: 1-(5-Phospho-D-ribosyl)-5-amino-4-imidazolecarboxylate <=> 1-(5'-Phosphoribosyl)-5-amino-4-(N-succinocarboxamide)-imidazole. ATP + 1-(5-Phospho-D-ribosyl)-5-amino-4-imidazolecarboxylate + L-Aspartate <=> ADP + Orthophosphate + 1-(5'-Phosphoribosyl)-5-amino-4-(N-succinocarboxamide)-imidazole (R04591, EC 6.3.2.6). Catalysed by phosphoribosylaminoimidazole-succinocarboxamide synthase: PARA_19180.
Step 9: 1-(5'-Phosphoribosyl)-5-amino-4-(N-succinocarboxamide)-imidazole <=> 1-(5'-Phosphoribosyl)-5-amino-4-imidazolecarboxamide. 1-(5'-Phosphoribosyl)-5-amino-4-(N-succinocarboxamide)-imidazole <=> Fumarate + 1-(5'-Phosphoribosyl)-5-amino-4-imidazolecarboxamide (R04559, EC 4.3.2.2). Catalysed by adenylosuccinate lyase: PARA_07710.
Step 10: 1-(5'-Phosphoribosyl)-5-amino-4-imidazolecarboxamide => 1-(5'-Phosphoribosyl)-5-formamido-4-imidazolecarboxamide. 10-Formyltetrahydrofolate + 1-(5'-Phosphoribosyl)-5-amino-4-imidazolecarboxamide <=> Tetrahydrofolate + 1-(5'-Phosphoribosyl)-5-formamido-4-imidazolecarboxamide (R04560, EC 2.1.2.3). Catalysed by phosphoribosylaminoimidazolecarboxamide formyltransferase / IMP cyclohydrolase: PARA_01660.
Step 11: 1-(5'-Phosphoribosyl)-5-formamido-4-imidazolecarboxamide <=> IMP. IMP + H2O <=> 1-(5'-Phosphoribosyl)-5-formamido-4-imidazolecarboxamide (R01127, EC 3.5.4.10). Catalysed by phosphoribosylaminoimidazolecarboxamide formyltransferase / IMP cyclohydrolase: PARA_01660.

[Guanine ribonucleotide biosynthesis, IMP => GDP,GTP (module M00050, complete in this genome)]
Step 1: IMP => Xanthosine 5'-phosphate. IMP + NAD+ + H2O <=> Xanthosine 5'-phosphate + NADH + H+ (R01130, EC 1.1.1.205). Catalysed by IMP dehydrogenase: PARA_13960.
Step 2: Xanthosine 5'-phosphate => GMP. ATP + Xanthosine 5'-phosphate + Ammonia <=> AMP + Diphosphate + GMP (R01230, EC 6.3.5.2). Catalysed by GMP synthase (glutamine-hydrolysing): PARA_13950. Alternatively: ATP + Xanthosine 5'-phosphate + L-Glutamine + H2O <=> AMP + Diphosphate + GMP + L-Glutamate (R01231, EC 6.3.5.2). Catalysed by GMP synthase (glutamine-hydrolysing): PARA_13950.
Step 3: GMP <=> GDP. ATP + GMP <=> ADP + GDP (R00332, EC 2.7.4.8). Catalysed by guanylate kinase: PARA_20010.
Step 4: GDP <=> GTP. ATP + GDP <=> ADP + GTP (R00330, EC 2.7.4.6). Catalysed by nucleoside-diphosphate kinase: PARA_02700.

[Adenine ribonucleotide biosynthesis, IMP => ADP,ATP (module M00049, complete in this genome)]
Step 1: IMP => N6-(1,2-Dicarboxyethyl)-AMP. GTP + IMP + L-Aspartate <=> GDP + Orthophosphate + N6-(1,2-Dicarboxyethyl)-AMP (R01135, EC 6.3.4.4). Catalysed by adenylosuccinate synthase: PARA_14690.
Step 2: N6-(1,2-Dicarboxyethyl)-AMP => AMP. N6-(1,2-Dicarboxyethyl)-AMP <=> Fumarate + AMP (R01083, EC 4.3.2.2). Catalysed by adenylosuccinate lyase: PARA_07710.
Step 3: AMP <=> ADP. ATP + AMP <=> 2 ADP (R00127, EC 2.7.4.3). Catalysed by adenylate kinase: PARA_01310.
Step 4: ADP <=> ATP. ATP + NDP <=> ADP + Nucleoside triphosphate (R00331, EC 2.7.4.6). Catalysed by nucleoside-diphosphate kinase: PARA_02700.

[Deoxyribonucleotide biosynthesis, ADP/GDP/CDP/UDP => dATP/dGTP/dCTP/dUTP (module M00053, complete in this genome)]
Step 1: ADP => dADP. dADP + Thioredoxin disulfide + H2O <=> Thioredoxin + ADP (R02017, EC 1.17.4.1). Catalysed by ribonucleoside-diphosphate reductase alpha chain: PARA_18200; ribonucleoside-diphosphate reductase beta chain: PARA_18220.
Step 2: dADP <=> dATP. ATP + dADP <=> ADP + dATP (R01137, EC 2.7.4.6). Catalysed by nucleoside-diphosphate kinase: PARA_02700.
Step 3: New starting compound: GDP => dGDP. dGDP + Thioredoxin disulfide + H2O <=> GDP + Thioredoxin (R02019, EC 1.17.4.1). Catalysed by ribonucleoside-diphosphate reductase alpha chain: PARA_18200; ribonucleoside-diphosphate reductase beta chain: PARA_18220.
Step 4: dGDP <=> dGTP. ATP + dGDP <=> ADP + dGTP (R01857, EC 2.7.4.6). Catalysed by nucleoside-diphosphate kinase: PARA_02700.
Step 5: New starting compound: CDP => dCDP. dCDP + Thioredoxin disulfide + H2O <=> Thioredoxin + CDP (R02024, EC 1.17.4.1). Catalysed by ribonucleoside-diphosphate reductase alpha chain: PARA_18200; ribonucleoside-diphosphate reductase beta chain: PARA_18220.
Step 6: dCDP => dCTP. ATP + dCDP <=> ADP + dCTP (R02326, EC 2.7.4.6). Catalysed by nucleoside-diphosphate kinase: PARA_02700.
Step 7: New starting compound: UDP => dUDP. dUDP + Thioredoxin disulfide + H2O <=> Thioredoxin + UDP (R02018, EC 1.17.4.1). Catalysed by ribonucleoside-diphosphate reductase alpha chain: PARA_18200; ribonucleoside-diphosphate reductase beta chain: PARA_18220.
Step 8: dUDP => dUTP. ATP + dUDP <=> ADP + dUTP (R02331, EC 2.7.4.6). Catalysed by nucleoside-diphosphate kinase: PARA_02700.

[Adenine ribonucleotide degradation, AMP => Urate (module M00958, partly present)]
Step 1: AMP => IMP. Reaction R00181. No gene is listed for this step.
Step 2: IMP => Inosine. IMP + H2O <=> Inosine + Orthophosphate (R01126, EC 3.1.3.5). Catalysed by 5'/3'-nucleotidase: PARA_07480; 5'-nucleotidase / UDP-sugar diphosphatase: PARA_12590.
Step 3: From the substrate of step 1: AMP => Adenosine. AMP + H2O <=> Adenosine + Orthophosphate (R00183, EC 3.1.3.5). Catalysed by 5'/3'-nucleotidase: PARA_07480; 5'-nucleotidase / UDP-sugar diphosphatase: PARA_12590.
Step 4: Adenosine => Inosine. Adenosine + H2O <=> Inosine + Ammonia (R01560, EC 3.5.4.4). Catalysed by purine-nucleoside/S-methyl-5'-thioadenosine phosphorylase / adenosine deaminase: PARA_01520.
Step 5: Inosine <=> Hypoxanthine. Inosine + Orthophosphate <=> Hypoxanthine + alpha-D-Ribose 1-phosphate (R01863, EC 2.4.2.1). Catalysed by purine-nucleoside phosphorylase: PARA_07770; purine-nucleoside/S-methyl-5'-thioadenosine phosphorylase / adenosine deaminase: PARA_01520.
Step 6: Hypoxanthine => Xanthine. Reaction R01768 or R01769. No gene is listed for this step.
Step 7: Xanthine => Urate. Reaction R02103 or R02107. No gene is listed for this step.

[Guanine ribonucleotide degradation, GMP => Urate (module M00959, partly present)]
Step 1: GMP => Guanosine. GMP + H2O <=> Guanosine + Orthophosphate (R01227, EC 3.1.3.5). Catalysed by 5'/3'-nucleotidase: PARA_07480; 5'-nucleotidase / UDP-sugar diphosphatase: PARA_12590.
Step 2: Guanosine <=> Guanine. Guanosine + Orthophosphate <=> Guanine + alpha-D-Ribose 1-phosphate (R02147, EC 2.4.2.1). Catalysed by purine-nucleoside phosphorylase: PARA_07770; purine-nucleoside/S-methyl-5'-thioadenosine phosphorylase / adenosine deaminase: PARA_01520.
Step 3: Guanine => Xanthine. Reaction R01676. No gene is listed for this step.
Step 4: Xanthine => Urate. Reaction R02103 or R02107. No gene is listed for this step.

[Further reactions]
D-Ribose 5-phosphate => 5-Phospho-alpha-D-ribose 1-diphosphate. ATP + D-Ribose 5-phosphate <=> AMP + 5-Phospho-alpha-D-ribose 1-diphosphate (R01049, EC 2.7.6.1). Catalysed by ribose-phosphate pyrophosphokinase: PARA_14080.
1-(5'-Phosphoribosyl)-5-amino-4-imidazolecarboxamide <=> 5-Amino-4-imidazolecarboxyamide. 1-(5'-Phosphoribosyl)-5-amino-4-imidazolecarboxamide + Diphosphate <=> 5-Amino-4-imidazolecarboxyamide + 5-Phospho-alpha-D-ribose 1-diphosphate (R04378, EC 2.4.2.7). Catalysed by adenine phosphoribosyltransferase: PARA_19050.
Hypoxanthine => IMP. IMP + Diphosphate <=> Hypoxanthine + 5-Phospho-alpha-D-ribose 1-diphosphate (R01132, EC 2.4.2.8). Catalysed by hypoxanthine phosphoribosyltransferase: PARA_13060.
Adenine <=> Deoxyadenosine. Deoxyadenosine + Orthophosphate <=> Adenine + 2-Deoxy-D-ribose 1-phosphate (R02557, EC 2.4.2.1). Catalysed by purine-nucleoside phosphorylase: PARA_07770.
dAMP <=> dADP. ATP + dAMP <=> ADP + dADP (R01547, EC 2.7.4.3). Catalysed by adenylate kinase: PARA_01310.
dAMP <=> Deoxyadenosine. dAMP + H2O <=> Deoxyadenosine + Orthophosphate (R02088, EC 3.1.3.5, 3.1.3.89). Catalysed by 5'/3'-nucleotidase: PARA_07480; 5'-deoxynucleotidase: PARA_19490; 5'-nucleotidase / UDP-sugar diphosphatase: PARA_12590.
Deoxyinosine <=> Hypoxanthine. Deoxyinosine + Orthophosphate <=> Hypoxanthine + 2-Deoxy-D-ribose 1-phosphate (R02748, EC 2.4.2.1). Catalysed by purine-nucleoside phosphorylase: PARA_07770.
AMP <=> Adenine. AMP + Diphosphate <=> Adenine + 5-Phospho-alpha-D-ribose 1-diphosphate (R00190, EC 2.4.2.7). Catalysed by adenine phosphoribosyltransferase: PARA_19050.
Adenosine <=> Adenine. Adenosine + Orthophosphate <=> Adenine + alpha-D-Ribose 1-phosphate (R01561, EC 2.4.2.1). Catalysed by purine-nucleoside phosphorylase: PARA_07770; purine-nucleoside/S-methyl-5'-thioadenosine phosphorylase / adenosine deaminase: PARA_01520.
Xanthine => Xanthosine 5'-phosphate. Xanthosine 5'-phosphate + Diphosphate <=> Xanthine + 5-Phospho-alpha-D-ribose 1-diphosphate (R02142, EC 2.4.2.22, 2.4.2.8). Catalysed by hypoxanthine phosphoribosyltransferase: PARA_13060; xanthine phosphoribosyltransferase: PARA_05510.
Xanthosine 5'-phosphate => Xanthosine. Xanthosine 5'-phosphate + H2O <=> Xanthosine + Orthophosphate (R02719, EC 3.1.3.5). Catalysed by 5'/3'-nucleotidase: PARA_07480; 5'-nucleotidase / UDP-sugar diphosphatase: PARA_12590.
Xanthosine <=> Xanthine. Xanthosine + Orthophosphate <=> Xanthine + alpha-D-Ribose 1-phosphate (R02297, EC 2.4.2.1). Catalysed by purine-nucleoside phosphorylase: PARA_07770.
P1,P4-Bis(5'-adenosyl)tetraphosphate => ADP. P1,P4-Bis(5'-adenosyl)tetraphosphate + H2O <=> 2 ADP (R00125, EC 3.6.1.41). Catalysed by bis(5'-nucleosyl)-tetraphosphatase (symmetrical): PARA_09350.
ATP => AMP. ATP + H2O <=> AMP + Diphosphate (R00087, EC 3.6.1.9). Catalysed by nucleoside triphosphate diphosphatase: PARA_03980.
ATP => 3',5'-Cyclic AMP. ATP <=> 3',5'-Cyclic AMP + Diphosphate (R00089, EC 4.6.1.1). Catalysed by adenylate cyclase, class 1: PARA_04950.
3',5'-Cyclic AMP => AMP. 3',5'-Cyclic AMP + H2O <=> AMP (R00191, EC 3.1.4.53). Catalysed by 3',5'-cyclic-AMP phosphodiesterase: PARA_13190.
ATP => dATP. ATP + Formate <=> dATP + CO2 + H2O (R11634, EC 1.1.98.6). Catalysed by ribonucleoside-triphosphate reductase (formate): PARA_12850.
Guanine => GMP. GMP + Diphosphate <=> Guanine + 5-Phospho-alpha-D-ribose 1-diphosphate (R01229, EC 2.4.2.22, 2.4.2.8). Catalysed by hypoxanthine phosphoribosyltransferase: PARA_13060; xanthine phosphoribosyltransferase: PARA_05510.
dGTP => dGMP. dGTP + H2O <=> dGMP + Diphosphate (R01855, EC 3.6.1.-). Catalysed by XTP/dITP diphosphohydrolase: PARA_03100.
dGMP <=> Deoxyguanosine. dGMP + H2O <=> Deoxyguanosine + Orthophosphate (R01968, EC 3.1.3.5, 3.1.3.89). Catalysed by 5'/3'-nucleotidase: PARA_07480; 5'-deoxynucleotidase: PARA_19490; 5'-nucleotidase / UDP-sugar diphosphatase: PARA_12590.
dGMP <=> dGDP. ATP + dGMP <=> ADP + dGDP (R02090, EC 2.7.4.8). Catalysed by guanylate kinase: PARA_20010.
N6-Succino-2-amino-2'-deoxyadenylate => dZMP. N6-Succino-2-amino-2'-deoxyadenylate <=> dZMP + Fumarate (R12851, EC 4.3.2.2). Catalysed by adenylosuccinate lyase: PARA_07710.
dZMP => dZDP. dZMP + ATP <=> dZDP + ADP (R12852, EC 2.7.4.8). Catalysed by guanylate kinase: PARA_20010.
dZDP => dZTP. dZDP + ATP <=> dZTP + ADP (R12853, EC 2.7.4.6). Catalysed by nucleoside-diphosphate kinase: PARA_02700.
Deoxyguanosine <=> Guanine. Deoxyguanosine + Orthophosphate <=> Guanine + 2-Deoxy-D-ribose 1-phosphate (R01969, EC 2.4.2.1). Catalysed by purine-nucleoside phosphorylase: PARA_07770.
dGTP => Deoxyguanosine. dGTP + H2O <=> Deoxyguanosine + Triphosphate (R01856, EC 3.1.5.1). Catalysed by dGTPase: PARA_15850.
GTP => GMP. GTP + H2O <=> GMP + Diphosphate (R00426, EC 3.6.1.9). Catalysed by nucleoside triphosphate diphosphatase: PARA_03980.
GTP => Guanosine 3'-diphosphate 5'-triphosphate. ATP + GTP <=> AMP + Guanosine 3'-diphosphate 5'-triphosphate (R00429, EC 2.7.6.5). Catalysed by GTP pyrophosphokinase: PARA_02970; GTP diphosphokinase / guanosine-3',5'-bis(diphosphate) 3'-diphosphatase: PARA_19990.
Guanosine 3'-diphosphate 5'-triphosphate <=> Guanosine 3',5'-bis(diphosphate). Guanosine 3'-diphosphate 5'-triphosphate + H2O <=> Guanosine 3',5'-bis(diphosphate) + Orthophosphate (R03409, EC 3.6.1.11, 3.6.1.40). Catalysed by exopolyphosphatase / guanosine-5'-triphosphate,3'-diphosphate pyrophosphatase: PARA_06130.
Guanosine 3',5'-bis(diphosphate) <=> GDP. Guanosine 3',5'-bis(diphosphate) + H2O <=> GDP + Diphosphate (R00336, EC 3.1.7.2). Catalysed by GTP diphosphokinase / guanosine-3',5'-bis(diphosphate) 3'-diphosphatase: PARA_19990.
GTP => 3',5'-Cyclic GMP. GTP <=> 3',5'-Cyclic GMP + Diphosphate (R00434, EC 4.6.1.1). Catalysed by adenylate cyclase, class 1: PARA_04950.
GTP => dGTP. GTP + Formate <=> dGTP + CO2 + H2O (R11633, EC 1.1.98.6). Catalysed by ribonucleoside-triphosphate reductase (formate): PARA_12850.
IDP <=> ITP. ATP + IDP <=> ADP + ITP (R00722, EC 2.7.4.6). Catalysed by nucleoside-diphosphate kinase: PARA_02700.
ITP => IMP. ITP + H2O <=> IMP + Diphosphate (R00720, EC 3.6.1.66). Catalysed by XTP/dITP diphosphohydrolase: PARA_03100; nucleoside triphosphate diphosphatase: PARA_03980.
ADP-ribose => D-Ribose 5-phosphate. ADP-ribose + H2O <=> AMP + D-Ribose 5-phosphate (R01054, EC 3.6.1.13, 3.6.1.-). Catalysed by ADP-ribose diphosphatase: PARA_13180; ADP compounds hydrolase: PARA_07360.
XTP => Xanthosine 5'-phosphate. XTP + H2O <=> Xanthosine 5'-phosphate + Diphosphate (R02720, EC 3.6.1.66). Catalysed by XTP/dITP diphosphohydrolase: PARA_03100.
dIDP <=> dITP. ATP + dIDP <=> ADP + dITP (R03530, EC 2.7.4.6). Catalysed by nucleoside-diphosphate kinase: PARA_02700.
dITP => 2'-Deoxyinosine 5'-phosphate. dITP + H2O <=> 2'-Deoxyinosine 5'-phosphate + Diphosphate (R03531, EC 3.6.1.66). Catalysed by XTP/dITP diphosphohydrolase: PARA_03100.
2',3'-Cyclic AMP => 3'-AMP. 2',3'-Cyclic AMP + H2O <=> 3'-AMP (R03537, EC 3.1.4.16). Catalysed by 2',3'-cyclic-nucleotide 2'-phosphodiesterase / 3'-nucleotidase: PARA_03910, PARA_05640.
3'-AMP => Adenosine. 3'-AMP + H2O <=> Adenosine + Orthophosphate (R01562, EC 3.1.3.6). Catalysed by 2',3'-cyclic-nucleotide 2'-phosphodiesterase / 3'-nucleotidase: PARA_03910, PARA_05640; 5'/3'-nucleotidase: PARA_07480.
2',3'-Cyclic GMP => Guanosine 3'-phosphate. 2',3'-Cyclic GMP + H2O <=> Guanosine 3'-phosphate (R05135, EC 3.1.4.16). Catalysed by 2',3'-cyclic-nucleotide 2'-phosphodiesterase / 3'-nucleotidase: PARA_03910, PARA_05640.
Guanosine 3'-phosphate => Guanosine. Guanosine 3'-phosphate + H2O <=> Guanosine + Orthophosphate (R02148, EC 3.1.3.6). Catalysed by 2',3'-cyclic-nucleotide 2'-phosphodiesterase / 3'-nucleotidase: PARA_03910, PARA_05640; 5'/3'-nucleotidase: PARA_07480.

[Modules complete in this genome]
De novo purine biosynthesis, PRPP + glutamine => IMP (M00048)
Adenine ribonucleotide biosynthesis, IMP => ADP,ATP (M00049)
Guanine ribonucleotide biosynthesis, IMP => GDP,GTP (M00050)
Deoxyribonucleotide biosynthesis, ADP/GDP/CDP/UDP => dATP/dGTP/dCTP/dUTP (M00053)
PRPP biosynthesis, ribose-5P => PRPP (M00005)
